atherosclerosis pathway
Chinchilla lanigera, Rat Genome Database Pathway Ontology annotations

A pathway leading to the thickening of medium and large arteries. While lipoprotein related pathways are of interest, monogenic conditions such as those linked to mutations in the laminin gene may also provide clues regarding atherosclerosis pathways.

Identifier: PW:0000518
Parent terms: is a arterial occlusive disease pathway
Evidence codes: ISO sequence orthology

Genes annotated directly (3):
- Alox15 (arachidonate 15-lipoxygenase): ISO PMID:18206890
- Ldlr (low density lipoprotein receptor): ISO PMID:12969990
- Lmna (lamin A/C): ISO PMID:15205220
